# Polyketide sugar unit biosynthesis - Hymenobacter psoromatis
KEGG pathway hyp00523
Organism: Hymenobacter psoromatis (Prokaryotes > Bacteria > Bacteroidota > Hymenobacter)
Derived from the reference map by orthology, which does not show that the pathway is active here.
Class: Metabolism > Metabolism of terpenoids and polyketides

dTDP-L-Rha biosynthesis, Glc-1P => dTDP-L-Rha (module M00793, complete in this genome)
1) D-Glucose 1-phosphate => dTDP-glucose. dTTP + D-Glucose 1-phosphate <=> Diphosphate + dTDP-glucose (R02328, EC 2.7.7.24). Catalysed by glucose-1-phosphate thymidylyltransferase: A0257_18550, A0257_14335, A0257_14790.
2) dTDP-glucose => dTDP-4-oxo-6-deoxy-D-glucose. dTDP-glucose <=> dTDP-4-oxo-6-deoxy-D-glucose + H2O (R06513, EC 4.2.1.46). Catalysed by dTDP-glucose 4,6-dehydratase: A0257_14775, A0257_08280.
3) dTDP-4-oxo-6-deoxy-D-glucose <=> dTDP-4-dehydro-beta-L-rhamnose (R06514, EC 5.1.3.13). Catalysed by dTDP-4-dehydrorhamnose 3,5-epimerase: A0257_14515.
4) dTDP-4-dehydro-beta-L-rhamnose => dTDP-L-rhamnose. dTDP-L-rhamnose + NADP+ <=> dTDP-4-dehydro-beta-L-rhamnose + NADPH + H+ (R02777, EC 1.1.1.133). Catalysed by dTDP-4-dehydrorhamnose reductase: A0257_19245, A0257_16835.

Modules complete in this genome
* dTDP-L-Rha biosynthesis, Glc-1P => dTDP-L-Rha (M00793)
